Pathway: Carbon fixation in photosynthetic organisms - Sedimentisphaera cyanobacteriorum L21-RPul-D3
KEGG pathway pbu00710
Organism: Sedimentisphaera cyanobacteriorum L21-RPul-D3 (Prokaryotes > Bacteria > Planctomycetota > Sedimentisphaera)
Projected from a reference pathway through KEGG orthologs, so not all of it need apply to this organism.
Class: Metabolism > Energy metabolism

[Reductive pentose phosphate cycle (Calvin cycle) (module M00165, partly present)]
1) CO2 + D-Ribulose 1,5-bisphosphate => 3-Phospho-D-glycerate. Reaction R00024. No gene is listed for this step.
2) 3-Phospho-D-glycerate => 3-Phospho-D-glyceroyl phosphate. Reaction R01512. No gene is listed for this step.
3) 3-Phospho-D-glyceroyl phosphate => D-Glyceraldehyde 3-phosphate. D-Glyceraldehyde 3-phosphate + Orthophosphate + NAD+ <=> 3-Phospho-D-glyceroyl phosphate + NADH + H+ (R01061, EC 1.2.1.12). Catalysed by glyceraldehyde 3-phosphate dehydrogenase (phosphorylating): gap (L21SP3_01328).
4) D-Glyceraldehyde 3-phosphate <=> Glycerone phosphate (R01015, EC 5.3.1.1). Catalysed by triosephosphate isomerase (TIM): pgk_tpi_2 (L21SP3_01725).
5) D-Glyceraldehyde 3-phosphate + Glycerone phosphate => D-Fructose 1,6-bisphosphate. D-Fructose 1,6-bisphosphate <=> Glycerone phosphate + D-Glyceraldehyde 3-phosphate (R01068, EC 4.1.2.13). Catalysed by fructose-bisphosphate aldolase, class II: fba (L21SP3_01597); fructose-bisphosphate aldolase, class I: fbaB (L21SP3_01115).
6) D-Fructose 1,6-bisphosphate => D-Fructose 6-phosphate. Reaction R00762. No gene is listed for this step.
7) D-Fructose 6-phosphate + D-Glyceraldehyde 3-phosphate <=> D-Erythrose 4-phosphate + D-Xylulose 5-phosphate (R01067, EC 2.2.1.1). Catalysed by transketolase: tkt (L21SP3_00510).
8) D-Erythrose 4-phosphate + Glycerone phosphate => Sedoheptulose 1,7-bisphosphate. Sedoheptulose 1,7-bisphosphate <=> Glycerone phosphate + D-Erythrose 4-phosphate (R01829, EC 4.1.2.13). Catalysed by fructose-bisphosphate aldolase, class II: fba; fructose-bisphosphate aldolase, class I: fbaB.
9) From the product of step 7: D-Erythrose 4-phosphate + D-Fructose 6-phosphate => Sedoheptulose 7-phosphate + D-Glyceraldehyde 3-phosphate. Reaction R08575. No gene is listed for this step.
10) From the product of step 8: Sedoheptulose 1,7-bisphosphate => Sedoheptulose 7-phosphate. Reaction R01845. No gene is listed for this step.
11) Sedoheptulose 7-phosphate + D-Glyceraldehyde 3-phosphate <=> D-Ribose 5-phosphate + D-Xylulose 5-phosphate (R01641, EC 2.2.1.1). Catalysed by transketolase: tkt.
12) D-Ribose 5-phosphate <=> D-Ribulose 5-phosphate (R01056, EC 5.3.1.6). Catalysed by ribose 5-phosphate isomerase B: ywlF_1 (L21SP3_00592), ywlF_2 (L21SP3_01576).
13) From the product of step 11: D-Xylulose 5-phosphate => D-Ribulose 5-phosphate. D-Ribulose 5-phosphate <=> D-Xylulose 5-phosphate (R01529, EC 5.1.3.1). Catalysed by ribulose-phosphate 3-epimerase: rpe (L21SP3_02185).
14) D-Ribulose 5-phosphate => D-Ribulose 1,5-bisphosphate. Reaction R01523. No gene is listed for this step.

[Further reactions]
- Pyruvate => Phosphoenolpyruvate. ATP + Pyruvate + Orthophosphate <=> AMP + Phosphoenolpyruvate + Diphosphate (R00206, EC 2.7.9.1). Catalysed by pyruvate, orthophosphate dikinase: ppdK (L21SP3_02102).
